Organism: Gemmatimonas aurantiaca T-27. Proteins placed by automatic annotation (unreviewed entries).

Sub-pathway: FMN from riboflavin (ATP route)
Step 1 of 1: riboflavin kinase (EC 2.7.1.26); FAD synthase (EC 2.7.7.2). Genes: ribF (GAU_1559, C1A8P1)
  riboflavin + ATP = FMN + ADP + H(+) [RHEA:14357]
  FMN + ATP + H(+) = FAD + diphosphate [RHEA:17237]

Pathway: FMN biosynthesis (cofactor biosynthesis) in Gemmatimonas aurantiaca T-27.
